S-adenosyl-L-methionine biosynthesis in Mannheimia bovis

Class: Amino-acid biosynthesis. Proteins placed by automatic annotation (unreviewed entries).

Sub-pathway: S-adenosyl-L-methionine from L-methionine
Step 1 of 1: methionine adenosyltransferase (EC 2.5.1.6). Genes: metK (ICJ55_09885, A0A7H1C235)
  L-methionine + ATP + H2O = S-adenosyl-L-methionine + phosphate + diphosphate [RHEA:21080]
